Methylglyoxal degradation in Zoogloea oleivorans

Class: Secondary metabolite metabolism. Proteins placed by automatic annotation (unreviewed entries).

Sub-pathway: (R)-lactate from methylglyoxal
Step 1 of 2: lactoylglutathione lyase (EC 4.4.1.5). Genes: gloA (ETQ85_04245, A0A6C2D6M0)
  (R)-S-lactoylglutathione = methylglyoxal + glutathione [RHEA:19069]
Step 2 of 2: hydroxyacylglutathione hydrolase (EC 3.1.2.6). Genes: gloB (ETQ85_19350, A0A6C2CM90)
  an S-(2-hydroxyacyl)glutathione + H2O = a 2-hydroxy carboxylate + glutathione + H(+) [RHEA:21864]
